Protein lipoylation via endogenous pathway in Mycolicibacterium insubricum

Class: Protein modification. Proteins placed by automatic annotation (unreviewed entries).

Sub-pathway: protein N(6)-(lipoyl)lysine from octanoyl-[acyl-carrier-protein]
Step 1 of 2: lipoyl(octanoyl) transferase (EC 2.3.1.181). Genes: lipB (BST26_14705, A0A1X0D6Y9)
  octanoyl-[ACP] + L-lysyl-[protein] = N(6)-octanoyl-L-lysyl-[protein] + holo-[ACP] + H(+) [RHEA:17665]
Step 2 of 2: lipoyl synthase (EC 2.8.1.8). Genes: lipA (BST26_14700, A0A1X0D8U4)
  [[Fe-S] cluster scaffold protein carrying a second [4Fe-4S](2+) cluster] + N(6)-octanoyl-L-lysyl-[protein] + 2 oxidized [2Fe-2S]-[ferredoxin] + 2 S-adenosyl-L-methionine + 4 H(+) = [[Fe-S] cluster scaffold protein] + N(6)-[(R)-dihydrolipoyl]-L-lysyl-[protein] + 4 Fe(3+) + 2 hydrogen sulfide + 2 5'-deoxyadenosine + 2 L-methionine + 2 reduced [2Fe-2S]-[ferredoxin] [RHEA:16585]
